One subsystem of AGORA2 Propionibacterium jensenii DSM 20535, a genome-scale metabolic model of Propionibacterium jensenii DSM 20535, version 2.01: 10 reactions and 13 genes.
Reactions are grouped by the subsystem they have in other AGORA2 strains.

1. Myo-Inositol 1-Phosphatase, EC 3.1.3.25
   H2O + 1D-myo-inositol 1-phosphate(2-) => myo-inositol + phosphate  (cytoplasm)
   Genes: g.207245.CDS.1002

2. inositol 2 dehydrogenase, EC 1.1.1.18
   myo-inositol + NAD+ => 2-Inosose + H+ + NADH  (cytoplasm)
   Genes: g.207245.CDS.2544 or g.207245.CDS.1393 or g.207245.CDS.2211

3. 2-Inosose dehydratase, EC 4.2.1.44
   2-Inosose => D-2,3-Diketo 4-deoxy-epi-inositol + H2O  (cytoplasm)
   Genes: g.207245.CDS.2274 or g.207245.CDS.2093 or g.207245.CDS.1079

4. D-2,3-Diketo 4-deoxy-epi-inositol dehydratase, EC 3.7.1
   D-2,3-Diketo 4-deoxy-epi-inositol + H2O => 2-deoxy-5-keto-D-gluconic acid + H+  (cytoplasm)
   Genes: g.207245.CDS.2022 or g.207245.CDS.1683

5. 5-deoxy-glucuronate isomerase (EC 5.3.1.-), EC 5.3.1.30
   5-Deoxy glucuronic acid <=> 2-deoxy-5-keto-D-gluconic acid  (cytoplasm)
   Genes: g.207245.CDS.2513 or g.207245.CDS.1460

6. 2-Deoxy-5-Keto-D-gluconate kinase, EC 2.7.1.92
   ATP + 2-deoxy-5-keto-D-gluconic acid => ADP + 6-phosphonato-5-dehydro-2-deoxy-D-gluconate(3-) + H+  (cytoplasm)
   Genes: (g.207245.CDS.1460 or g.207245.CDS.2513) and g.207245.CDS.2215

7. 2-Deoxy-5-keto-D-gluconate 6-phosphate aldolase, EC 4.1.2.29
   6-phosphonato-5-dehydro-2-deoxy-D-gluconate(3-) => Dihydroxyacetone phosphate + 3-oxopropanoate  (cytoplasm)
   Genes: g.207245.CDS.2713

8. D-2,3-Dikety 4-deoxy-epi-inisitol dehydratase, EC 3.7.1.22
   D-2,3-Diketo 4-deoxy-epi-inositol + H2O => 5-Deoxy glucuronic acid + H+  (cytoplasm)
   Genes: g.207245.CDS.1683 or g.207245.CDS.2022

9. Myo-Inositol 3-Phosphatase, EC 3.1.3.25
   H2O + 1D-myo-inositol 3-phosphate(2-) => myo-inositol + phosphate  (cytoplasm)
   Genes: g.207245.CDS.1002

10. Myo-Inositol 4-Phosphatase, EC 3.1.3.25
   H2O + 1D-myo-inositol 4-phosphate(2-) => myo-inositol + phosphate  (cytoplasm)
   Genes: g.207245.CDS.1002

Subsystem: Inositol phosphate metabolism